Pathway: Ascorbate and aldarate metabolism - Sphingomonas cannabina
KEGG pathway scab00053
Organism: Sphingomonas cannabina (Prokaryotes > Bacteria > Alphaproteobacteria > Sphingomonas)
Genes are placed on KEGG's reference pathway by orthology. The organism may not use every step.
Class: Metabolism > Carbohydrate metabolism

UDP-GlcA/GalA biosynthesis, UDP-Glc => UDP-GlcA => UDP-GalA (module M00999, complete in this genome)
(1) UDP-glucose => UDP-glucuronate. UDP-glucose + H2O + 2 NAD+ <=> UDP-glucuronate + 2 NADH + 2 H+ (R00286, EC 1.1.1.22). Catalysed by UDPglucose 6-dehydrogenase: LZK98_04170, LZK98_15465.
(2) UDP-glucuronate <=> UDP-D-galacturonate (R01385, EC 5.1.3.6). Catalysed by UDP-glucuronate 4-epimerase: LZK98_15445.

Further reactions
- L-Gulonate <=> L-Gulono-1,4-lactone. L-Gulono-1,4-lactone + H2O <=> L-Gulonate (R02933, EC 3.1.1.17). Catalysed by gluconolactonase: LZK98_13890.
- L-Galactose => L-Galactono-1,4-lactone. L-Galactose + NAD+ <=> L-Galactono-1,4-lactone + NADH + H+ (R07675, EC 1.1.1.122). Catalysed by D-threo-aldose 1-dehydrogenase: LZK98_20175.
- D-Glucuronolactone <=> D-Glucarate. D-Glucuronolactone + NAD+ + 2 H2O <=> D-Glucarate + NADH + H+ (R02957, EC 1.2.1.3). Catalysed by aldehyde dehydrogenase (NAD+): LZK98_07900.
- 5-Dehydro-4-deoxy-D-glucarate <=> 2,5-Dioxopentanoate. 5-Dehydro-4-deoxy-D-glucarate <=> 2,5-Dioxopentanoate + H2O + CO2 (R02279, EC 4.2.1.41). Catalysed by 5-dehydro-4-deoxyglucarate dehydratase: kdgD (LZK98_09725).
- 2,5-Dioxopentanoate <=> 2-Oxoglutarate. 2,5-Dioxopentanoate + NADP+ + H2O <=> 2-Oxoglutarate + NADPH + H+ (R00264, EC 1.2.1.26, 1.2.1.3). Catalysed by aldehyde dehydrogenase (NAD+): LZK98_07900; 2,5-dioxopentanoate dehydrogenase: LZK98_03630.
- L-Lyxonate => 2-Dehydro-3-deoxy-L-arabinonate. L-Lyxonate <=> 2-Dehydro-3-deoxy-L-arabinonate + H2O (R12761, EC 4.2.1.176). Catalysed by L-lyxonate dehydratase: LZK98_14115.

Modules complete in this genome
- UDP-GlcA/GalA biosynthesis, UDP-Glc => UDP-GlcA => UDP-GalA (M00999)
